Pathway: Ascorbate and aldarate metabolism - Sinorhizobium sojae
KEGG pathway esj00053
Organism: Sinorhizobium sojae (Prokaryotes > Bacteria > Alphaproteobacteria > Sinorhizobium)
Projected from a reference pathway through KEGG orthologs, so not all of it need apply to this organism.
Class: Metabolism > Carbohydrate metabolism

UDP-GlcA/GalA biosynthesis, UDP-Glc => UDP-GlcA => UDP-GalA (module M00999, complete in this genome):
(1) UDP-glucose => UDP-glucuronate. UDP-glucose + H2O + 2 NAD+ <=> UDP-glucuronate + 2 NADH + 2 H+ (R00286, EC 1.1.1.22). Catalysed by UDPglucose 6-dehydrogenase: SJ05684_c07200.
(2) UDP-glucuronate <=> UDP-D-galacturonate (R01385, EC 5.1.3.6). Catalysed by UDP-glucuronate 4-epimerase: SJ05684_c07210.

Further reactions:
- L-Gulonate <=> L-Gulono-1,4-lactone. L-Gulono-1,4-lactone + H2O <=> L-Gulonate (R02933, EC 3.1.1.17). Catalysed by gluconolactonase: SJ05684_b55990, SJ05684_b50180.
- L-Galactose => L-Galactono-1,4-lactone. L-Galactose + NAD+ <=> L-Galactono-1,4-lactone + NADH + H+ (R07675, EC 1.1.1.122). Catalysed by D-threo-aldose 1-dehydrogenase: SJ05684_c33870.
- D-Glucuronolactone <=> D-Glucarate. D-Glucuronolactone + NAD+ + 2 H2O <=> D-Glucarate + NADH + H+ (R02957, EC 1.2.1.3). Catalysed by aldehyde dehydrogenase (NAD+): SJ05684_b46980, SJ05684_b54640, SJ05684_c25990, SJ05684_b49400.
- 5-Dehydro-4-deoxy-D-glucarate <=> 2,5-Dioxopentanoate. 5-Dehydro-4-deoxy-D-glucarate <=> 2,5-Dioxopentanoate + H2O + CO2 (R02279, EC 4.2.1.41). Catalysed by 5-dehydro-4-deoxyglucarate dehydratase: SJ05684_b41540.
- 2,5-Dioxopentanoate <=> 2-Oxoglutarate. 2,5-Dioxopentanoate + NADP+ + H2O <=> 2-Oxoglutarate + NADPH + H+ (R00264, EC 1.2.1.3). Catalysed by aldehyde dehydrogenase (NAD+): SJ05684_b46980, SJ05684_b54640, SJ05684_c25990, SJ05684_b49400.
- L-Arabinonate <=> 2-Dehydro-3-deoxy-L-arabinonate. L-Arabinonate <=> 2-Dehydro-3-deoxy-L-arabinonate + H2O (R02522, EC 4.2.1.25). Catalysed by L-arabonate dehydrase: SJ05684_c24900.

Modules complete in this genome:
- UDP-GlcA/GalA biosynthesis, UDP-Glc => UDP-GlcA => UDP-GalA (M00999)
